A KEGG organism pathway
Organism: Edaphobacter sp. 12200R-103 (Prokaryotes > Bacteria > Acidobacteriota > Edaphobacter)
Genes are placed on KEGG's reference pathway by orthology. The organism may not use every step.

## Reaction sequence 1 (genes listed for only part of it)
1) Acetyl-CoA + Oxaloacetate <=> Citrate. Citrate + CoA <=> Acetyl-CoA + H2O + Oxaloacetate (R00351, EC 2.3.3.5). Catalysed by 2-methylcitrate synthase: GWR55_09200.
2) Citrate <=> cis-Aconitate. Citrate <=> cis-Aconitate + H2O (R01325, EC 4.2.1.3). Catalysed by aconitate hydratase A / 2-methylisocitrate dehydratase: GWR55_13380.
3) cis-Aconitate <=> Isocitrate. Isocitrate <=> cis-Aconitate + H2O (R01900, EC 4.2.1.3). Catalysed by aconitate hydratase A / 2-methylisocitrate dehydratase: GWR55_13380.
4) Isocitrate => Glyoxylate. Reaction R00479. No gene is listed for this step.
5) Acetyl-CoA + Glyoxylate <=> (S)-Malate. (S)-Malate + CoA <=> Acetyl-CoA + H2O + Glyoxylate (R00472, EC 2.3.3.9). Catalysed by malate synthase: aceB (GWR55_06335).
6) (S)-Malate <=> Oxaloacetate. (S)-Malate + NAD+ <=> Oxaloacetate + NADH + H+ (R00342, EC 1.1.1.37). Catalysed by malate dehydrogenase: mdh (GWR55_06020).

## Reaction sequence 2
1) Propanoyl-CoA => (S)-Methylmalonyl-CoA. ATP + Propanoyl-CoA + HCO3- <=> ADP + Orthophosphate + (S)-Methylmalonyl-CoA (R01859, EC 6.4.1.3). Catalysed by propionyl-CoA carboxylase beta subunit: GWR55_12395.
2) (S)-Methylmalonyl-CoA => (R)-Methylmalonyl-CoA. (R)-Methylmalonyl-CoA <=> (S)-Methylmalonyl-CoA (R02765, EC 5.1.99.1). Catalysed by methylmalonyl-CoA/ethylmalonyl-CoA epimerase: GWR55_15490.
3) (R)-Methylmalonyl-CoA <=> Succinyl-CoA (R00833, EC 5.4.99.2). Catalysed by methylmalonyl-CoA mutase, N-terminal domain: GWR55_09640; methylmalonyl-CoA mutase, C-terminal domain: GWR55_00305.

## Further reactions
Acetyl-CoA => Acetoacetyl-CoA. 2 Acetyl-CoA <=> CoA + Acetoacetyl-CoA (R00238, EC 2.3.1.9). Catalysed by acetyl-CoA C-acetyltransferase: GWR55_09185.
(2S)-Ethylmalonyl-CoA <=> (2R)-Ethylmalonyl-CoA (R09979, EC 5.1.99.1). Catalysed by methylmalonyl-CoA/ethylmalonyl-CoA epimerase: GWR55_15490.
2-Phosphoglycolate => Glycolate. 2-Phosphoglycolate + H2O <=> Glycolate + Orthophosphate (R01334, EC 3.1.3.18). Catalysed by phosphoglycolate phosphatase: GWR55_05015.
Glycolate + Oxygen <=> Glyoxylate + Hydrogen peroxide (R00475, EC 1.1.3.15). Catalysed by glycolate dehydrogenase FAD-linked subunit: GWR55_06330; glycolate dehydrogenase FAD-binding subunit: GWR55_06325; glycolate dehydrogenase iron-sulfur subunit: GWR55_06320.
Hydrogen peroxide => Oxygen. 2 Hydrogen peroxide <=> Oxygen + 2 H2O (R00009, EC 1.11.1.6). Catalysed by catalase: GWR55_05465.
Glycine => L-Serine. 5,10-Methylenetetrahydrofolate + Glycine + H2O <=> Tetrahydrofolate + L-Serine (R00945, EC 2.1.2.1). Catalysed by glycine hydroxymethyltransferase: GWR55_14125.
Hydroxypyruvate => D-Glycerate. D-Glycerate + NAD+ <=> Hydroxypyruvate + NADH + H+ (R01388, EC 1.1.1.29). Catalysed by glycerate dehydrogenase: GWR55_10155.
Glycine => Ammonia. Glycine + Tetrahydrofolate + NAD+ <=> 5,10-Methylenetetrahydrofolate + Ammonia + CO2 + NADH + H+ (R01221, EC 1.4.1.27). Catalysed by glycine cleavage system P protein (glycine dehydrogenase) subunit 1: GWR55_09665; glycine cleavage system P protein (glycine dehydrogenase) subunit 2: GWR55_09675; dihydrolipoyl dehydrogenase: lpdA (GWR55_14080); glycine cleavage system T protein (aminomethyltransferase): gcvT (GWR55_09650); glycine cleavage system H protein: gcvH (GWR55_09660).
Formate <=> CO2. Formate + NAD+ <=> H+ + CO2 + NADH (R00519, EC 1.17.1.9). Catalysed by formate dehydrogenase major subunit: fdhF (GWR55_09900).
Glycolate => Glyoxylate. Glycolate + Acceptor <=> Glyoxylate + Reduced acceptor (R00476, EC 1.1.99.14). Catalysed by glycolate dehydrogenase FAD-linked subunit: GWR55_06330; glycolate dehydrogenase FAD-binding subunit: GWR55_06325; glycolate dehydrogenase iron-sulfur subunit: GWR55_06320.
Glycolate <=> Glyoxylate. Glycolate + NAD+ <=> Glyoxylate + NADH + H+ (R00717, EC 1.1.1.29). Catalysed by glycerate dehydrogenase: GWR55_10155.
L-Glutamate => L-Glutamine. ATP + L-Glutamate + Ammonia <=> ADP + Orthophosphate + L-Glutamine (R00253, EC 6.3.1.2). Catalysed by glutamine synthetase: GWR55_06050.
L-Glutamine + 2-Oxoglutarate => L-Glutamate. 2 L-Glutamate + 2 Oxidized ferredoxin <=> L-Glutamine + 2-Oxoglutarate + 2 Reduced ferredoxin + 2 H+ (R00021, EC 1.4.7.1). Catalysed by glutamate synthase (ferredoxin): GWR55_04770.
Hydroxypyruvate <=> 2-Hydroxy-3-oxopropanoate (R01394, EC 5.3.1.22). Catalysed by hydroxypyruvate isomerase: GWR55_07765, GWR55_10815, GWR55_14765.
D-Glycerate => 2-Phospho-D-glycerate. D-Glycerate + ATP <=> 2-Phospho-D-glycerate + ADP (R08572, EC 2.7.1.165). Catalysed by glycerate 2-kinase: GWR55_11015.
Acetate => Acetyl-CoA. ATP + Acetate + CoA <=> AMP + Diphosphate + Acetyl-CoA (R00235, EC 6.2.1.1). Catalysed by acetyl-CoA synthetase: acs (GWR55_08855).
4-Hydroxy-2-oxoglutarate <=> Pyruvate + Glyoxylate (R00470, EC 4.1.3.16, 4.1.3.42). Catalysed by 2-dehydro-3-deoxyphosphogluconate aldolase / (4S)-4-hydroxy-2-oxoglutarate aldolase: eda (GWR55_06490); 4-hydroxy-2-oxoglutarate aldolase: GWR55_03525.
N-Formylderivatives => Formate. 10-Formyltetrahydrofolate + H2O <=> Formate + Tetrahydrofolate (R00944, EC 3.5.1.10). Catalysed by formyltetrahydrofolate deformylase: purU (GWR55_14750).
meso-Tartaric acid <=> 2-Hydroxy-3-oxosuccinate. meso-Tartaric acid + NAD+ <=> 2-Hydroxy-3-oxosuccinate + NADH + H+ (R02545, EC 1.1.1.93). Catalysed by tartrate dehydrogenase/decarboxylase / D-malate dehydrogenase: GWR55_06430.
(R,R)-Tartaric acid <=> 2-Hydroxy-3-oxosuccinate. (R,R)-Tartaric acid + NAD+ <=> 2-Hydroxy-3-oxosuccinate + NADH + H+ (R06180, EC 1.1.1.93). Catalysed by tartrate dehydrogenase/decarboxylase / D-malate dehydrogenase: GWR55_06430.

This pathway is Glyoxylate and dicarboxylate metabolism - Edaphobacter sp. 12200R-103.
KEGG pathway eda00630
Class: Metabolism > Carbohydrate metabolism

## Modules complete in this genome
Glycine cleavage system (M00621)
